Glutathione metabolism in Fusarium langsethiae

Class: Sulfur metabolism. Proteins placed by automatic annotation (unreviewed entries).

Member: glutathione gamma-glutamate hydrolase (EC 3.4.19.13); gamma-glutamyltransferase (EC 2.3.2.2). Genes: FLAG1_05016 (A0A0M9EY89)
  glutathione + H2O = L-cysteinylglycine + L-glutamate [RHEA:28807]
  an N-terminal (5-L-glutamyl)-[peptide] + an alpha-amino acid = 5-L-glutamyl amino acid + an N-terminal L-alpha-aminoacyl-[peptide] [RHEA:23904]
  an S-substituted glutathione + H2O = an S-substituted L-cysteinylglycine + L-glutamate [RHEA:59468]
Member: glutathione gamma-glutamate hydrolase (EC 3.4.19.13); gamma-glutamyltransferase (EC 2.3.2.2). Genes: FLAG1_06003 (A0A0M9EWJ3)
  an S-substituted glutathione + H2O = an S-substituted L-cysteinylglycine + L-glutamate [RHEA:59468]
  an N-terminal (5-L-glutamyl)-[peptide] + an alpha-amino acid = 5-L-glutamyl amino acid + an N-terminal L-alpha-aminoacyl-[peptide] [RHEA:23904]
  glutathione + H2O = L-cysteinylglycine + L-glutamate [RHEA:28807]
